AMP biosynthesis via salvage pathway in Aeromonas diversa CDC 2478-85

Class: Purine metabolism. Proteins placed by automatic annotation (unreviewed entries).

Sub-pathway: AMP from ADP
Step 1 of 1: adenylate kinase (EC 2.7.4.3). Genes: adk (G114_12293, N9VJQ7)
  AMP + ATP = 2 ADP [RHEA:12973]

Sub-pathway: AMP from adenine
Step 1 of 1: adenine phosphoribosyltransferase (EC 2.4.2.7). Genes: apt (G114_12323, N9V8J4)
  AMP + diphosphate = 5-phospho-alpha-D-ribose 1-diphosphate + adenine [RHEA:16609]
